# non-Langerhans-cell histiocytosis

Organism: Mus musculus
Source: Rat Genome Database disease ontology annotations
Evidence codes: ISO sequence orthology

A histiocytosis that is characterized by the accumulation of histiocytes that do not meet the phenotypic criteria for the diagnosis of Langerhans cells.

Genes annotated directly (2):
- Prf1 (perforin 1 (pore forming protein)): ISO PMID:11179007
- Rab27a (RAB27A, member RAS oncogene family): ISO PMID:12531900

Further genes annotated to more specific terms (28):
- Ido1 (indoleamine 2,3-dioxygenase 1)
- Nras (Nras proto-oncogene, GTPase)
- Lipa (lipase A, lysosomal acid type)
- Unc13d (unc-13 homolog D)
- Stx11 (syntaxin 11)
- Npc2 (NPC intracellular cholesterol transporter 2)
- Npc1 (NPC intracellular cholesterol transporter 1)
- Rc3h1 (RING CCCH (C3H) domains 1)
- Il33 (interleukin 33)
- Slc29a3 (solute carrier family 29 (nucleoside transporters), member 3)
- Cd163 (CD163 antigen)
- Cdc42 (cell division cycle 42)
- Elp1 (elongator complex protein 1)
- Abcb7 (ATP-binding cassette, sub-family B member 7)
- Mlph (melanophilin)
- Itpr1 (inositol 1,4,5-trisphosphate receptor 1)
- Il1rl1 (interleukin 1 receptor-like 1)
- Jak2 (Janus kinase 2)
- Abl1 (Abl proto-oncogene 1, non-receptor tyrosine kinase)
- Stat3 (signal transducer and activator of transcription 3)
- Havcr2 (hepatitis A virus cellular receptor 2)
- Apoe (apolipoprotein E)
- Ranbp2 (RAN binding protein 2)
- Smpd1 (sphingomyelin phosphodiesterase 1, acid lysosomal)
- Il18 (interleukin 18)
- Myo5a (myosin VA)
- Col5a2 (collagen, type V, alpha 2)
- Stxbp2 (syntaxin binding protein 2)

Identifier: DOID:4330
Synonyms: Xanthoma Disseminatum
Parent terms: is a histiocytosis
Child terms with annotated genes: hemophagocytic lymphohistiocytosis (17); Niemann-Pick disease (10); sea-blue histiocytosis (1); Sinus Histiocytosis (2)
